# Exopolysaccharide biosynthesis - Leishmania major
KEGG pathway lma00543
Organism: Leishmania major (Eukaryotes > Protists > Euglenozoa > Kinetoplasts)
Genes are placed on KEGG's reference pathway by orthology. The organism may not use every step.
Class: Metabolism > Glycan biosynthesis and metabolism

Extracellular polysaccharides or exopolysaccharides (EPS) are diverse macromolecules synthesized by microorganisms and secreted into the surrounding environment. Major parts of biofilms for bacterial communities are formed by exopolysaccharides, such as colonic acid, alginate, Psl polysaccharide, poly-N-acetyl-glucosamine and vibrio polysaccharide. Other examples of EPSs include amylovoran and stewartan in plant-pathogenic bacteria, as well as industrially used xanthan.

Genes
  SAT (LMJF_34_2850): serine acetyltransferase [K00640; EC 2.3.1.30]
